Pathway: Bacterial chemotaxis - Brasilonema sennae
KEGG pathway bsen02030
Organism: Brasilonema sennae (Prokaryotes > Bacteria > Cyanobacteriota > Brasilonema)
The steps and any description are KEGG's general ones. This genome's genes are matched to them by orthology.
Only part of this genome's gene assignments is listed here.
Class: Cellular Processes > Cell motility

[Interactions and regulation (reference wiring, genes placed by orthology)]
* D-Ribose activates DP114_12050 [rbsB].

[Genes]
* DP114_23635: chemotaxis protein CheB [K03412; EC 3.1.1.61, 3.5.1.44]
* DP114_12050: transcriptional regulator [K10439]
